XMP biosynthesis via de novo pathway in Glycomyces sambucus

Class: Purine metabolism. Proteins placed by automatic annotation (unreviewed entries).

Sub-pathway: XMP from IMP
Step 1 of 1: IMP dehydrogenase (EC 1.1.1.205). Genes: guaB (SAMN05216298_3686, A0A1G9JJ83)
  IMP + NAD(+) + H2O = XMP + NADH + H(+) [RHEA:11708]
